# Carbohydrate metabolism > gluconeogenesis > pyruvate orthophosphate dikinase activity > pyruvate orthophosphate dikinase

Organism: Oryza sativa Japonica Group
Source: MapMan bin assignment (MapMan store resource 541)

Genes assigned to this bin (2):
- LOC4333181 (pyruvate, phosphate dikinase 2-like)
- LOC4338750 (pyruvate, phosphate dikinase 1, chloroplastic-like)

Identifier: 3.10.2.1
Parent bin: Carbohydrate metabolism > gluconeogenesis > pyruvate orthophosphate dikinase activity
